XMP biosynthesis via de novo pathway in Psychrobacter urativorans

Class: Purine metabolism. Proteins placed by automatic annotation (unreviewed entries).

Sub-pathway: XMP from IMP
Step 1 of 1: IMP dehydrogenase (EC 1.1.1.205). Genes: guaB (AOC03_11770, A0A0M4SZJ3)
  IMP + NAD(+) + H2O = XMP + NADH + H(+) [RHEA:11708]
